# Phosphotransferase system (PTS) - Ensifer sp. PDNC004
KEGG pathway enp02060
Organism: Ensifer sp. PDNC004 (Prokaryotes > Bacteria > Alphaproteobacteria > Ensifer)
Genes are placed on KEGG's reference pathway by orthology. The organism may not use every step.
Class: Environmental Information Processing > Membrane transport

The phosphoenolpyruvate (PEP)-dependent phosphotransferase system (PTS) is a major mechanism used by bacteria for uptake of carbohydrates, particularly hexoses, hexitols, and disaccharides, where the source of energy is from PEP. The PTS consists of two general components, enzyme I (EI) and histidine phosphocarrier protein (HPr), and of membrane-bound sugar specific permeases (enzymes II). Each enzyme II (EII) complex consists of one or two hydrophobic integral membrane domains (domains C and D) and two hydrophilic domains (domains A and B). EII complexes may exist as distinct proteins or as a single multidomain protein. The PTS catalyzes the uptake of carbohydrates and their conversion into their respective phosphoesters during transport. There are four successive phosphoryl transfers in the PTS. Initial autophosphorylation of EI, using PEP as a substrate, is followed by transfer of the phosphoryl group from EI to HPr. EIIA catalyzes the self-phosphoryl transfer from HPr after which the phosphoryl group is transferred to histidine or cysteine residues of EIIB. The sugar is transported through the membrane-bound EIIC and is phosphorylated by the appropriate sugar-specific EIIB.

Interactions and regulation (reference wiring, genes placed by orthology)
* JVX98_22330 [ptsH] activates JVX98_22325 [manXa] by phosphorylation.
* JVX98_22325 [manXa] is linked to D-Mannose 6-phosphate (relation type not given).
* D-Mannose is linked to JVX98_22325 [manXa] (relation type not given).
* Nitrogen is linked to ptsN (relation type not given).

Genes
* JVX98_22330: HPr family phosphocarrier protein [K02784]
* JVX98_22325: PTS sugar transporter subunit IIA [K02793; EC 2.7.1.191]
* ptsP (JVX98_26170): phosphoenolpyruvate--protein phosphotransferase [K08484; EC 2.7.3.9]
* ptsN (JVX98_20465): PTS IIA-like nitrogen regulatory protein PtsN [K02806; EC 2.7.1.-]
